IMP biosynthesis via salvage pathway in Choiromyces venosus 120613-1

Class: Purine metabolism. Proteins placed by automatic annotation (unreviewed entries).

Other members. Genes: L873DRAFT_1828719 (A0A3N4JWG2)
